Biotin biosynthesis in Candidatus Saccharibacteria bacterium GW2011 GWC2 44 17

Genome GCA_001029695.1 (Other_Bacteria); 1 of 8 orthologous groups present.

- UbiE, Ubiquinone/menaquinone biosynthesis C-methylase UbiE/MenG (COG2226): UW38_C0001G1043 (AKM80873.1, 170 aa)
Not found in this genome: CypX (COG2124), BioW (COG1424), BioF (COG0156), BioA (COG0161), BioD (COG0132), BioB (COG0502), BirA2 (COG0340)
